One subsystem of EMBL GEMs Microbacterium trichothecenolyticum DSM 8608, a genome-scale metabolic model of Microbacterium trichothecenolyticum DSM 8608: 59 reactions and 14 genes.
The model file names no subsystems; reactions are grouped by the subsystem or pathway that their identifiers have in BiGG, VMH, KEGG or MetaCyc, so a group may be only a fragment of its pathway.

1. 2-acyl-glycerophospho-ethanolamine acyltransferase (n-C12:0)
   2-Acyl-sn-glycero-3-phosphoethanolamine (n-C12:0) + ATP + Dodecanoate (n-C12:0) => AMP + Phosphatidylethanolamine (didodecanoyl, n-C12:0) + Diphosphate  (cytosol)
   Genes: WP_045298994.1

2. 2-acyl-glycerophospho-ethanolamine acyltransferase (n-C14:0)
   2-Acyl-sn-glycero-3-phosphoethanolamine (n-C14:0) + ATP + Tetradecanoate (n-C14:0) => AMP + Phosphatidylethanolamine (ditetradecanoyl, n-C14:0) + Diphosphate  (cytosol)
   Genes: WP_045298994.1

3. 2-acyl-glycerophospho-ethanolamine acyltransferase (n-C14:1)
   2-Acyl-sn-glycero-3-phosphoethanolamine (n-C14:1) + ATP + Tetradecenoate (n-C14:1) => AMP + Phosphatidylethanolamine (ditetradec-7-enoyl, n-C14:1) + Diphosphate  (cytosol)
   Genes: WP_045298994.1

4. 2-acyl-glycerophospho-ethanolamine acyltransferase (n-C16:1)
   2-Acyl-sn-glycero-3-phosphoethanolamine (n-C16:1) + ATP + Hexadecenoate (n-C16:1) => AMP + Phosphatidylethanolamine (dihexadec-9enoyl, n-C16:1) + Diphosphate  (cytosol)
   Genes: WP_045298994.1

5. 2-acyl-glycerophospho-glycerol acyltransferase (n-C12:0)
   2-Acyl-sn-glycero-3-phosphoglycerol (n-C12:0) + ATP + Dodecanoate (n-C12:0) => AMP + Phosphatidylglycerol (didodecanoyl, n-C12:0) + Diphosphate  (cytosol)
   Genes: WP_045298994.1

6. 2-acyl-glycerophospho-glycerol acyltransferase (n-C14:0)
   2-Acyl-sn-glycero-3-phosphoglycerol (n-C14:0) + ATP + Tetradecanoate (n-C14:0) => AMP + Phosphatidylglycerol (ditetradecanoyl, n-C14:0) + Diphosphate  (cytosol)
   Genes: WP_045298994.1

7. 2-acyl-glycerophospho-glycerol acyltransferase (n-C14:1)
   2-Acyl-sn-glycero-3-phosphoglycerol (n-C14:1) + ATP + Tetradecenoate (n-C14:1) => AMP + Phosphatidylglycerol (ditetradec-7-enoyl, n-C14:1) + Diphosphate  (cytosol)
   Genes: WP_045298994.1

8. 2-acyl-glycerophospho-glycerol acyltransferase (n-C16:1)
   2-Acyl-sn-glycero-3-phosphoglycerol (n-C16:1) + ATP + Hexadecenoate (n-C16:1) => AMP + Phosphatidylglycerol (dihexadec-9-enoyl, n-C16:1) + Diphosphate  (cytosol)
   Genes: WP_045298994.1

9. Acyl-(acyl carrier protein):phosphate acyltransferase (C18:0)
   H+ + Octadecanoyl-ACP (n-C18:0ACP) + Phosphate => Acyl carrier protein + Octadecanoyl-phosphate (n-C18:0)  (cytosol)

10. Acylphosphatase (C18:0)
   H2O + Octadecanoyl-phosphate (n-C18:0) => 2 H+ + Octadecanoate (n-C18:0) + Phosphate  (cytosol)
   Genes: WP_045300623.1

11. 2-acyl-glycerophospho-ethanolamine acyltransferase (n-C18:0), EC 2.3.1.40
   2-Acyl-sn-glycero-3-phosphoethanolamine (n-C18:0) + ATP + Octadecanoate (n-C18:0) => AMP + Phosphatidylethanolamine (dioctadecanoyl, n-C18:0) + Diphosphate  (cytosol)
   Genes: WP_045298994.1

12. 2-acyl-glycerophospho-glycerol acyltransferase (n-C18:0)
   2-Acyl-sn-glycero-3-phosphoglycerol (n-C18:0) + ATP + Octadecanoate (n-C18:0) => AMP + Phosphatidylglycerol (dioctadecanoyl, n-C18:0) + Diphosphate  (cytosol)
   Genes: WP_045298994.1

13. Acyl-(acyl carrier protein):phosphate acyltransferase (C18:1)
   H+ + Cis-octadec-11-enoyl-[acyl-carrier protein] (n-C18:1) + Phosphate => Acyl carrier protein + Octadecanoyl-phosphate (n-C18:1)  (cytosol)

14. Acylphosphatase (C18:1)
   H2O + Octadecanoyl-phosphate (n-C18:1) => 2 H+ + Octadecenoate (n-C18:1) + Phosphate  (cytosol)
   Genes: WP_045300623.1

15. 2-acyl-glycerophospho-ethanolamine acyltransferase (n-C18:1)
   2-Acyl-sn-glycero-3-phosphoethanolamine (n-C18:1) + ATP + Octadecenoate (n-C18:1) => AMP + Phosphatidylethanolamine (dioctadec-11-enoyl, n-C18:1) + Diphosphate  (cytosol)
   Genes: WP_045298994.1

16. 2-acyl-glycerophospho-glycerol acyltransferase (n-C18:1)
   2-Acyl-sn-glycero-3-phosphoglycerol (n-C18:1) + ATP + Octadecenoate (n-C18:1) => AMP + Phosphatidylglycerol (dioctadec-11-enoyl, n-C18:1) + Diphosphate  (cytosol)
   Genes: WP_045298994.1

17. Diacylglycerol kinase (n-C16:0), EC 2.7.1.107
   1,2-Diacyl-sn-glycerol (dihexadecanoyl, n-C16:0) + ATP => ADP + H+ + 1,2-dihexadecanoyl-sn-glycerol 3-phosphate  (cytosol)
   Genes: WP_045300457.1

18. CDP-diacylglycerol synthetase (n-C16:0), EC 2.7.7.41
   CTP + H+ + 1,2-dihexadecanoyl-sn-glycerol 3-phosphate => CDP-1,2-dihexadecanoylglycerol + Diphosphate  (cytosol)
   Genes: WP_045297880.1

19. Phosphatidylglycerol synthase (n-C16:0), EC 2.7.8.5
   CDP-1,2-dihexadecanoylglycerol + Glycerol 3-phosphate => CMP + H+ + Phosphatidylglycerophosphate (dihexadecanoyl, n-C16:0)  (cytosol)
   Genes: WP_045297274.1

20. Phosphatidylserine syntase (n-C16:0), EC 2.7.8.8
   CDP-1,2-dihexadecanoylglycerol + L-Serine => CMP + H+ + Phosphatidylserine (dihexadecanoyl, n-C16:0)  (cytosol)

21. Phosphatidylserine decarboxylase (n-C16:0), EC 4.1.1.65
   H+ + Phosphatidylserine (dihexadecanoyl, n-C16:0) => CO2 + Phosphatidylethanolamine (dihexadecanoyl, n-C16:0)  (cytosol)

22. Glycerophosphodiester phosphodiesterase (Glycerophosphoglycerol), EC 3.1.4.46
   Glycerophosphoglycerol + H2O => Glycerol + Glycerol 3-phosphate + H+  (cytosol)
   Genes: WP_045297356.1

23. Glycerol-3-phosphate acyltransferase (C16:0), EC 2.3.1.15
   Glycerol 3-phosphate + Palmitoyl-ACP (n-C16:0ACP) => 1-hexadecanoyl-sn-glycerol 3-phosphate + Acyl carrier protein  (cytosol)

24. 1-hexadecanoyl-sn-glycerol 3-phosphate O-acyltransferase (n-C16:0), EC 2.3.1.51
   1-hexadecanoyl-sn-glycerol 3-phosphate + Palmitoyl-ACP (n-C16:0ACP) => Acyl carrier protein + 1,2-dihexadecanoyl-sn-glycerol 3-phosphate  (cytosol)
   Genes: WP_045298992.1

25. Glycerol-3-phosphate acyltransferase (C16:1), EC 2.3.1.15
   Glycerol 3-phosphate + Cis-hexadec-9-enoyl-[acyl-carrier protein] (n-C16:1) => 1-hexadec-9-enoyl-sn-glycerol 3-phosphate + Acyl carrier protein  (cytosol)

26. 1-hexadec-7-enoyl-sn-glycerol 3-phosphate O-acyltransferase (n-C16:1), EC 2.3.1.51
   1-hexadec-9-enoyl-sn-glycerol 3-phosphate + Cis-hexadec-9-enoyl-[acyl-carrier protein] (n-C16:1) => Acyl carrier protein + 1,2-dihexadec-9-enoyl-sn-glycerol 3-phosphate  (cytosol)

27. Glycerol-3-phosphate acyltransferase (C18:0), EC 2.3.1.15
   Glycerol 3-phosphate + Octadecanoyl-ACP (n-C18:0ACP) => 1-octadecanoyl-sn-glycerol 3-phosphate + Acyl carrier protein  (cytosol)

28. 1-octadecanoyl-sn-glycerol 3-phosphate O-acyltransferase (n-C18:0), EC 2.3.1.51
   1-octadecanoyl-sn-glycerol 3-phosphate + Octadecanoyl-ACP (n-C18:0ACP) => Acyl carrier protein + 1,2-dioctadecanoyl-sn-glycerol 3-phosphate  (cytosol)

29. CDP-diacylglycerol synthetase (n-C18:0), EC 2.7.7.41
   CTP + H+ + 1,2-dioctadecanoyl-sn-glycerol 3-phosphate => CDP-1,2-dioctadecanoylglycerol + Diphosphate  (cytosol)

30. Phosphatidylserine syntase (n-C18:0), EC 2.7.8.8
   CDP-1,2-dioctadecanoylglycerol + L-Serine => CMP + H+ + Phosphatidylserine (dioctadecanoyl, n-C18:0)  (cytosol)

31. Phosphatidylserine decarboxylase (n-C18:0), EC 4.1.1.65
   H+ + Phosphatidylserine (dioctadecanoyl, n-C18:0) => CO2 + Phosphatidylethanolamine (dioctadecanoyl, n-C18:0)  (cytosol)

32. Glycerol-3-phosphate dehydrogenase (NAD), EC 1.1.1.94
   Glycerol 3-phosphate + Nicotinamide adenine dinucleotide <=> Dihydroxyacetone phosphate + H+ + Nicotinamide adenine dinucleotide - reduced  (cytosol)
   Genes: WP_045297438.1 or WP_045297921.1 or WP_084695380.1

33. Lysophospholipase L2 (2-acylglycerophosphoethanolamine, n-C16:0), EC 3.1.1.5
   2-Acyl-sn-glycero-3-phosphoethanolamine (n-C16:0) + H2O => Sn-Glycero-3-phosphoethanolamine + H+ + Hexadecanoate (n-C16:0)  (cytosol)
   Genes: WP_045296965.1

34. Glycerophosphodiester phosphodiesterase (Glycerophosphoethanolamine), EC 3.1.4.46
   Sn-Glycero-3-phosphoethanolamine + H2O => Ethanolamine + Glycerol 3-phosphate + H+  (cytosol)
   Genes: WP_045297356.1 or WP_045301876.1 or WP_045302384.1

35. 2-acyl-glycerophospho-ethanolamine acyltransferase (n-C16:0), EC 2.3.1.40
   2-Acyl-sn-glycero-3-phosphoethanolamine (n-C16:0) + ATP + Hexadecanoate (n-C16:0) => AMP + Phosphatidylethanolamine (dihexadecanoyl, n-C16:0) + Diphosphate  (cytosol)
   Genes: WP_045298994.1

36. 2-acyl-glycerophospho-glycerol acyltransferase (n-C16:0)
   2-Acyl-sn-glycero-3-phosphoglycerol (n-C16:0) + ATP + Hexadecanoate (n-C16:0) => AMP + Phosphatidylglycerol (dihexadecanoyl, n-C16:0) + Diphosphate  (cytosol)
   Genes: WP_045298994.1

37. Lysophospholipase L2 (2-acylglycerophosphoethanolamine, n-C18:0), EC 3.1.1.5
   2-Acyl-sn-glycero-3-phosphoethanolamine (n-C18:0) + H2O => Sn-Glycero-3-phosphoethanolamine + H+ + Octadecanoate (n-C18:0)  (cytosol)
   Genes: WP_045296965.1

38. Phosphatidylglycerol phosphate phosphatase (periplasm, n-C16:0), EC 3.1.3.27
   H2O + Phosphatidylglycerophosphate (dihexadecanoyl, n-C16:0) => Phosphatidylglycerol (dihexadecanoyl, n-C16:0) + Phosphate  (periplasm)

39. Cardiolipin synthase (periplasmic, n-C16:0)
   2 Phosphatidylglycerol (dihexadecanoyl, n-C16:0) <=> Cardiolipin (tetrahexadecanoyl, n-C16:0) + Glycerol  (periplasm)
   Genes: WP_045296477.1

40. Cardiolipin hydrolase (periplasm, n-C16:0)
   Cardiolipin (tetrahexadecanoyl, n-C16:0) + H2O => H+ + 1,2-dihexadecanoyl-sn-glycerol 3-phosphate + Phosphatidylglycerol (dihexadecanoyl, n-C16:0)  (periplasm)

41. Phosphatidate phosphatase (periplasmic, n-C16:0), EC 3.1.3.4
   H2O + 1,2-dihexadecanoyl-sn-glycerol 3-phosphate => 1,2-Diacyl-sn-glycerol (dihexadecanoyl, n-C16:0) + Phosphate  (periplasm)

42. Phospholipase A2 (phosphatidate, n-C16:0) (periplasm), EC 3.1.1.4
   H2O + 1,2-dihexadecanoyl-sn-glycerol 3-phosphate => 1-hexadecanoyl-sn-glycerol 3-phosphate + H+ + Hexadecanoate (n-C16:0)  (periplasm)

43. Lysophospholipase L1 (2-acylglycerophosphotidate, n-C16:0) (periplasm), EC 3.1.1.5
   1-hexadecanoyl-sn-glycerol 3-phosphate + H2O => Glycerol 3-phosphate + H+ + Hexadecanoate (n-C16:0)  (periplasm)

44. Phospholipase A1 (phosphatidylglycerol, n-C16:0) (periplasm)
   H2O + Phosphatidylglycerol (dihexadecanoyl, n-C16:0) => 2-Acyl-sn-glycero-3-phosphoglycerol (n-C16:0) + H+ + Hexadecanoate (n-C16:0)  (periplasm)

45. Phospholipase A1 (phosphatidylethanolamine, n-C12:0) (periplasm)
   H2O + Phosphatidylethanolamine (didodecanoyl, n-C12:0) => 2-Acyl-sn-glycero-3-phosphoethanolamine (n-C12:0) + Dodecanoate (n-C12:0) + H+  (periplasm)

46. Phospholipase A1 (phosphatidylethanolamine, n-C14:0) (periplasm)
   H2O + Phosphatidylethanolamine (ditetradecanoyl, n-C14:0) => 2-Acyl-sn-glycero-3-phosphoethanolamine (n-C14:0) + H+ + Tetradecanoate (n-C14:0)  (periplasm)

47. Phospholipase A1 (phosphatidylethanolamine, n-C14:1) (periplasm)
   H2O + Phosphatidylethanolamine (ditetradec-7-enoyl, n-C14:1) => 2-Acyl-sn-glycero-3-phosphoethanolamine (n-C14:1) + H+ + Tetradecenoate (n-C14:1)  (periplasm)

48. Phospholipase A1 (phosphatidylethanolamine, n-C16:0) (periplasm), EC 3.1.1.32
   H2O + Phosphatidylethanolamine (dihexadecanoyl, n-C16:0) => 2-Acyl-sn-glycero-3-phosphoethanolamine (n-C16:0) + H+ + Hexadecanoate (n-C16:0)  (periplasm)

49. Phospholipase A1 (phosphatidylethanolamine, n-C16:1) (periplasm)
   H2O + Phosphatidylethanolamine (dihexadec-9enoyl, n-C16:1) => 2-Acyl-sn-glycero-3-phosphoethanolamine (n-C16:1) + H+ + Hexadecenoate (n-C16:1)  (periplasm)

50. Phospholipase A1 (phosphatidylethanolamine, n-C18:0) (periplasm), EC 3.1.1.32
   H2O + Phosphatidylethanolamine (dioctadecanoyl, n-C18:0) => 2-Acyl-sn-glycero-3-phosphoethanolamine (n-C18:0) + H+ + Octadecanoate (n-C18:0)  (periplasm)

51. Phospholipase A1 (phosphatidylethanolamine, n-C18:1) (periplasm)
   H2O + Phosphatidylethanolamine (dioctadec-11-enoyl, n-C18:1) => 2-Acyl-sn-glycero-3-phosphoethanolamine (n-C18:1) + H+ + Octadecenoate (n-C18:1)  (periplasm)

52. Phospholipase A1 (phosphatidylglycerol, n-C12:0) (periplasm)
   H2O + Phosphatidylglycerol (didodecanoyl, n-C12:0) => 2-Acyl-sn-glycero-3-phosphoglycerol (n-C12:0) + Dodecanoate (n-C12:0) + H+  (periplasm)

53. Phospholipase A1 (phosphatidylglycerol, n-C14:0) (periplasm)
   H2O + Phosphatidylglycerol (ditetradecanoyl, n-C14:0) => 2-Acyl-sn-glycero-3-phosphoglycerol (n-C14:0) + H+ + Tetradecanoate (n-C14:0)  (periplasm)

54. Phospholipase A1 (phosphatidylglycerol, n-C14:1) (periplasm)
   H2O + Phosphatidylglycerol (ditetradec-7-enoyl, n-C14:1) => 2-Acyl-sn-glycero-3-phosphoglycerol (n-C14:1) + H+ + Tetradecenoate (n-C14:1)  (periplasm)

55. Phospholipase A1 (phosphatidylglycerol, n-C16:1) (periplasm)
   H2O + Phosphatidylglycerol (dihexadec-9-enoyl, n-C16:1) => 2-Acyl-sn-glycero-3-phosphoglycerol (n-C16:1) + H+ + Hexadecenoate (n-C16:1)  (periplasm)

56. Phospholipase A1 (phosphatidylglycerol, n-C18:0) (periplasm)
   H2O + Phosphatidylglycerol (dioctadecanoyl, n-C18:0) => 2-Acyl-sn-glycero-3-phosphoglycerol (n-C18:0) + H+ + Octadecanoate (n-C18:0)  (periplasm)

57. Phospholipase A1 (phosphatidylglycerol, n-C18:1) (periplasm)
   H2O + Phosphatidylglycerol (dioctadec-11-enoyl, n-C18:1) => 2-Acyl-sn-glycero-3-phosphoglycerol (n-C18:1) + H+ + Octadecenoate (n-C18:1)  (periplasm)

58. Phospholipase A2 (phosphatidate, n-C16:1) (periplasm)
   H2O + 1,2-dihexadec-9-enoyl-sn-glycerol 3-phosphate => 1-hexadec-9-enoyl-sn-glycerol 3-phosphate + H+ + Hexadecenoate (n-C16:1)  (periplasm)

59. Lysophospholipase L1 (2-acylglycerophosphotidate, n-C16:1) (periplasm)
   1-hexadec-9-enoyl-sn-glycerol 3-phosphate + H2O => Glycerol 3-phosphate + H+ + Hexadecenoate (n-C16:1)  (periplasm)

Genes: WP_045298994.1, WP_045298992.1, WP_045300623.1, WP_045296477.1, WP_045300457.1, WP_045297880.1, WP_045297438.1, WP_045297921.1, WP_084695380.1, WP_045297356.1, WP_045301876.1, WP_045302384.1, WP_045296965.1, WP_045297274.1

Subsystem: Glycerophospholipid metabolism